Tyrosine Biosynthesis (SMP0290527, PW293564)

Organism: Bacteroides cellulosilyticus DSM 14838
Category: Metabolite Pathway / Metabolic
Propagated by homology from SMP0000826

Proteins:
3-deoxy-7-phosphoheptulonate synthase

Genes in the diagram:
BACCELL_00701

Compounds and other labels in the diagram:
2-iminoacetate; 4-Hydroxyphenylpyruvic acid; 5'-Deoxyadenosine; Carbon dioxide; Chorismate; Hydrogen Ion; L-Glutamic acid; L-Methionine; L-Tyrosine; NAD; NADH; NADP; NADPH; O-Phosphotyrosine; Oxoglutaric acid; p-Cresol; Phosphate; Prephenate; Protein; S-Adenosylmethionine; Water

Description:
Tyrosine is one of the amino acid used in protein synthesis. The tyrosine biosynthesis pathways is connected with the chorismate biosynthesis pathway. Chorismate biosynthesis produce the chorismate, which can further be converted to prephenate by T-protein. Combined with cofactor, NAD, prephenate has been further converted to 4-Hydroxyphenylpyruvic acid by T-protein with generated NADH and carbon dioxide. Tyrosine aminotransferase catalyzes 4-Hydroxyphenylpyruvic acid to tyrosine, and also converts glutamic acid to oxoglutaric acid. Tyrosine will be further catalyzed into various molecules such as 2-iminoacetate, p-Cresol, 5'Deoxyadenosine and L-Methionine; or it will be exported from cell via the lysine exporter.